Organism: Lunatimonas lonarensis. Proteins placed by automatic annotation (unreviewed entries).

Sub-pathway: chorismate from D-erythrose 4-phosphate and phosphoenolpyruvate
Step 3 of 7: 3-dehydroquinate dehydratase (EC 4.2.1.10). Genes: aroQ (ADIS_3876, R7ZNG3)
  3-dehydroquinate = 3-dehydroshikimate + H2O [RHEA:21096]
Step 5 of 7: shikimate kinase (EC 2.7.1.71). Genes: aroK (ADIS_4481, R7ZLP3)
  shikimate + ATP = 3-phosphoshikimate + ADP + H(+) [RHEA:13121]
Step 6 of 7: 3-phosphoshikimate 1-carboxyvinyltransferase (EC 2.5.1.19). Genes: ADIS_2162 (R7ZTH2)
  3-phosphoshikimate + phosphoenolpyruvate = 5-O-(1-carboxyvinyl)-3-phosphoshikimate + phosphate [RHEA:21256]
Step 7 of 7: chorismate synthase (EC 4.2.3.5). Genes: aroC (ADIS_0786, R7ZY10)
  5-O-(1-carboxyvinyl)-3-phosphoshikimate = chorismate + phosphate [RHEA:21020]

Pathway: chorismate biosynthesis (metabolic intermediate biosynthesis) in Lunatimonas lonarensis.
